One subsystem of EMBL GEMs Chryseobacterium bovis DSM 19482, a genome-scale metabolic model of Chryseobacterium bovis DSM 19482: 5 reactions and 2 genes.
The model file names no subsystems; reactions are grouped by the subsystem or pathway that their identifiers have in BiGG, VMH, KEGG or MetaCyc, so a group may be only a fragment of its pathway.

1. 3-hydroxyacyl-CoA dehydratase (3-hydroxyisobutyryl-CoA) (mitochondria), EC 4.2.1.17
   H2O + 2-Methylprop-2-enoyl-CoA => (S)-3-Hydroxyisobutyryl-CoA  (cytosol)

2. 2 Methylprop 2 enoyl CoA  2 Methylbut 2 enoyl CoA, EC 4.2.1.17
   H2O + Trans-2-Methylbut-2-enoyl-CoA <=> (S)-3-Hydroxy-2-methylbutyryl-CoA  (cytosol)

3. 3 hydroxyacyl CoA dehydrogenase  2 Methylacetoacetyl CoA, EC 1.1.1.35
   NAD+ + (S)-3-Hydroxy-2-methylbutyryl-CoA <=> H+ + NADH + 2-Methyl-3-acetoacetyl-CoA  (cytosol)
   Genes: WP_076782743.1

4. 2-Methylacetyl-CoA thiolase, EC 2.3.1.9
   CoA + 2-Methyl-3-acetoacetyl-CoA => Acetyl-CoA + Propanoyl-CoA  (cytosol)
   Genes: WP_076782748.1

5. 2-oxoisovalerate dehydrogenase (acylating; 3-methyl-2-oxopentanoate), EC 1.2.1.25
   (S)-3-Methyl-2-oxopentanoate + CoA + NAD+ => CO2 + NADH + 2-Methylbutanoyl-CoA  (cytosol)

Subsystem: Valine, leucine and isoleucine degradation